A KEGG organism pathway
Organism: Castellaniella ginsengisoli (Prokaryotes > Bacteria > Betaproteobacteria > Castellaniella)
The steps and any description are KEGG's general ones. This genome's genes are matched to them by orthology.

Reactions:
* D-Glucose 1-phosphate => dTDP-glucose. dTTP + D-Glucose 1-phosphate <=> Diphosphate + dTDP-glucose (R02328, EC 2.7.7.24). Catalysed by glucose-1-phosphate thymidylyltransferase: rfbA (ABRZ00_13080).
* dTDP-glucose => dTDP-4-oxo-6-deoxy-D-glucose. dTDP-glucose <=> dTDP-4-oxo-6-deoxy-D-glucose + H2O (R06513, EC 4.2.1.46). Catalysed by dTDP-glucose 4,6-dehydratase: rfbB (ABRZ00_10175).

This pathway is Acarbose and validamycin biosynthesis - Castellaniella ginsengisoli.
KEGG pathway cgin00525
Class: Metabolism > Biosynthesis of other secondary metabolites
